Protein export - Gemmatirosa kalamazoonensis
KEGG pathway gba03060
Organism: Gemmatirosa kalamazoonensis (Prokaryotes > Bacteria > Gemmatimonadota > Gemmatirosa)
The steps and any description are KEGG's general ones. This genome's genes are matched to them by orthology.
Class: Genetic Information Processing > Folding, sorting and degradation

The protein export is the active transport of proteins from the cytoplasm to the exterior of the cell, or to the periplasmic compartment in Gram-negative bacteria. The sec dependent pathway is the general protein export system that transports newly synthesized proteins into or across the cell membrane. The translocation channel is formed from a conserved trimeric membrane protein complex, called the Sec61/SecY complex. The twin-arginine translocation (Tat) pathway is another protein transport system that transports folded proteins in bacteria, archaea, and chloroplasts. Many Tat systems comprise three functionally different membrane proteins, TatA, TatB, and TatC, but TatA and TatE seem to have overlapping functions, with TatA having by far the more important role.

Genes:
* J421_2794: Protein translocase subunit SecY [K03076]
* J421_2761: preprotein translocase, SecE subunit [K03073]
* J421_3307: preprotein translocase, SecG subunit [K03075]
* J421_3192: SecD export membrane protein [K03072]
* J421_3193: SecF protein [K03074]
* J421_2568: preprotein translocase, YajC subunit [K03210]
* J421_1067: Membrane protein oxaA [K03217]
* J421_3566: Protein translocase subunit secA [K03070; EC 7.4.2.8]
* J421_3827: Signal recognition 54 kDa protein [K03106; EC 3.6.5.4]
* J421_3083: cell division transporter substrate-binding protein FtsY [K03110]
* J421_0942: Anion-transporting ATPase-like domain protein [K01551; EC 7.3.2.7, 7.3.-.-]
* J421_3539: Sec-independent protein translocase protein tatA/E-like protein [K03116]
* J421_3548: Sec-independent protein translocase, TatC subunit [K03118]
* J421_2065: signal peptidase I [K03100; EC 3.4.21.89]
* J421_2921: signal peptidase I [K03100; EC 3.4.21.89]
* J421_5184: signal peptidase I [K03100; EC 3.4.21.89]
* J421_2110: peptidase A8 signal peptidase II [K03101; EC 3.4.23.36]
* J421_3050: Lipoprotein signal peptidase [K03101; EC 3.4.23.36]
* J421_3051: Lipoprotein signal peptidase [K03101; EC 3.4.23.36]
